trans-lycopene biosynthesis II (oxygenic phototrophs and green sulfur bacteria)

Organism: Solanum lycopersicum
Source: TomatoCyc table of 20230103 (computationally predicted pathway/genome database)

Steps:
1. 2 geranylgeranyl diphosphate => prephytoene diphosphate + diphosphate (EC 2.5.1.32; 2.5.1.32-RXN)
   enzyme: 15-cis-phytoene synthase, encoded by Solyc01g005940.4, Solyc02g081330.4, Solyc03g031860.3
2. prephytoene diphosphate => 15-cis-phytoene + diphosphate (EC 2.5.1.32; RXNARA-8002)
   enzyme: 15-cis-phytoene synthase, encoded by Solyc01g005940.4, Solyc02g081330.4, Solyc03g031860.3
3. 15-cis-phytoene + a plastoquinone => 15,9'-di-cis-phytofluene + a plastoquinol (RXN-12243)
   enzyme: enzyme, encoded by Solyc03g123760.3
4. 15,9'-di-cis-phytofluene + a plastoquinone => 9,15,9'-tri-cis-ζ-carotene + a plastoquinol (RXN-12244)
   enzyme: enzyme, encoded by Solyc03g123760.3
5. 9,15,9'-tri-cis-ζ-carotene <=> 9,9'-di-cis-ζ-carotene (EC 5.2.1.12; RXN-11354; spontaneous)
   enzyme: ζ-carotene isomerase, encoded by Solyc12g098710.2
6. 9,9'-di-cis-ζ-carotene + an electron-transfer quinone => 7,9,9'-cis-neurosporene + an electron-transfer quinol (RXN-11356)
   enzyme: enzyme, encoded by Solyc01g097810.3
7. 7,9,9'-cis-neurosporene + an electron-transfer quinone => prolycopene + an electron-transfer quinol (RXN-11357)
   enzyme: enzyme, encoded by Solyc01g097810.3
8. prolycopene => all-trans-lycopene (EC 5.2.1.13; RXN-8042)
   enzyme: prolycopene isomerase, encoded by CRTISO, Solyc05g010180.4, Solyc10g081650.2

Genes (8): Solyc01g005940, PSY2, Psy1, pds, Z-ISO, zds, CRTISO, CRTISO-L1

Identifier: PWY-6475
Pathway class: Lycopene Biosynthesis
Part of: superpathway of carotenoid biosynthesis in plants
Linked pathways: geranylgeranyl diphosphate -> geranylgeranyl diphosphate biosynthesis
Evidence in the reference record: computational

Summary (from the reference record of this pathway):
General Background all-trans-lycopene is a bright red carotenoid pigment and phytochemical found in many photosynthetic organisms. Its name is derived from the name of the tomato plant, Solanum lycopersicum, in which it is found in large amounts. all-trans-lycopene is an important intermediate in the biosynthesis of many carotenoids, which are responsible for pigmentation, photosynthesis, and photo-protection in plants, algae, and other photosynthetic organisms. About This Pathway The first committed step of carotenoid biosynthesis is that of the formation of 15-cis-phytoene from all-trans-geranyl-geranyl diphosphate. This conversion is in fact a two-step reaction catalyzed by the enzyme phytoene synthase. Bacteria and plants differ in their conversion of 15-cis-phytoene to all-trans-lycopene. This pathway describes the pathway found in plant and cyanobacteria, while the bacterial pathway is described in trans-lycopene biosynthesis I (bacteria). The first committed step of carotenoid biosynthesis is that of the formation of 15-cis-phytoene from all-trans-geranyl-geranyl diphosphate. This conversion is in fact a two-step reaction catalyzed by the enzyme phytoene synthase. In plants 15-cis-phytoene then undergoes a series of four desaturation reactions leading to the formation of all-trans-lycopene via 9,15,9'-tri-cis-ζ-carotene, 9,9'-di-cis-ζ-carotene and prolycopene. To catalyze this transofrmation, plants and cyanobacteria require two phylogenetically related desaturases and two isomerases, encoded by PDS, Z-ISO, ZDS and CRTISO. The first desaturase, phytoene desaturase (PDS), removes two hydrogens and introduces trans double bonds at 11 and 11', along with a cis bond at the 9 and 9' double bond positions, producing 9,15,9'-tri-cis-ζ-carotene which is isomerized at the 15-cis double bond to 9,9'-di-cis-ζ-carotene by ζ-carotene isomerase (Z-ISO). The downstream steps in the pathway are still under investigation. In one proposed route for all-trans-lycopene formation, the second desaturase, ζ-carotene desaturase (ZDS), removes two hydrogens and introduces cis double bonds at the 7 and 7' positions, leading to formation of conjugated cis double bonds at 7,9 and 7', 9'. Finally, the second isomerase, carotene isomerase (CRTISO), isomerizes the cis double bonds at 7,9 and 7', 9', producing all-trans-lycopene [PMID 18948076, 20335404]. The accumulation of prolycopene in tangerine tomato mutants [PMID 15557094], as well as the biochemical activities tested for CRTISO and ZDS support the existence of this branch of the pathway [PMID 18948076, 15557094]. However, in vitro enzymatic assays reveal that carotene isomerase (CRTISO) can also act directly on 7,9,9'-cis-neurosporene indicating that an isomerization of this intermediate might precede the second desaturation. If this is the case, then the following reaction from 9'-cis-neurosporene to 7',9'-cis-lycopene would be expected to be catalyzed by a ZDS enzyme. The final proposed step in this pathway has not been experimentally verified but researchers hypothesize that CRTISO would catalyze this alternate reaction that leads to the production of all-trans-lycopene [PMID 15557094]. Additional assays revealed that plants use oxidized plastoquinones as electron acceptors in the desaturation sequence. Further research will be required to determine whether different plant species use one or more of these alternative routes for producing all-trans-lycopene in vivo.
